Organism: Seonamhaeicola sediminis. Proteins placed by automatic annotation (unreviewed entries).

Member: N-acetylmuramic acid 6-phosphate etherase (EC 4.2.1.126). Genes: murQ (E1J38_011660, A0A562YC98)
  N-acetyl-D-muramate 6-phosphate + H2O = N-acetyl-D-glucosamine 6-phosphate + (R)-lactate [RHEA:26410]

Pathway: N-acetylmuramate degradation (amino-sugar metabolism) in Seonamhaeicola sediminis.
